Organism: Syntrophus gentianae. Proteins placed by automatic annotation (unreviewed entries).

Sub-pathway: acetyl-CoA from acetate
Step 1 of 2: acetate kinase (EC 2.7.2.1). Genes: ackA (SAMN04489760_10545, A0A1H7VZQ2)
  acetate + ATP = acetyl phosphate + ADP [RHEA:11352]
Step 2 of 2: phosphate acetyltransferase (EC 2.3.1.8). Genes: SAMN04489760_10546 (A0A1H7VZP6)
  acetyl-CoA + phosphate = acetyl phosphate + CoA [RHEA:19521]

Pathway: acetyl-CoA biosynthesis (metabolic intermediate biosynthesis) in Syntrophus gentianae.
